Phosphate and sulfur in Streptomyces silaceus ACCC40021
Subsystem of EMBL GEMs Streptomyces silaceus ACCC40021, a genome-scale metabolic model of Streptomyces silaceus ACCC40021. It holds 3 reactions and 1 gene.
The model file names no subsystems; reactions are grouped by the subsystem or pathway that their identifiers have in BiGG, VMH, KEGG or MetaCyc, so a group may be only a fragment of its pathway.

- Methanesulfonate + O2 + Flavin mononucleotide reduced => Formaldehyde + FMN + H+ + H2O + Sulfite in the cytosol. FmnRD dependent monooxygenase  methanesulfonate, encoded by WP_076685624.1.
- O2 + Flavin mononucleotide reduced + Hexanesulfonate => FMN + H+ + H2O + Sulfite + Hexanal in the cytosol. FMN dependent monooxygenase  hexanesulfonate, encoded by WP_076685624.1.
- O2 + Taurine + Flavin mononucleotide reduced => FMN + H+ + H2O + Sulfite + Aminoacetaldehyde in the cytosol. FMN dependent monooxygenase  taurine, encoded by WP_076685624.1.